Propanoate degradation in Arthrobacter cheniae

Class: Organic acid metabolism. Proteins placed by automatic annotation (unreviewed entries).

Member: aconitate hydratase (EC 4.2.1.3). Genes: D6T63_15410 (A0A3A5M811)
  citrate = D-threo-isocitrate [RHEA:10336]
Member: methylisocitrate lyase (EC 4.1.3.30). Genes: prpB (D6T63_11980, A0A3A5M2I6)
  (2S,3R)-3-hydroxybutane-1,2,3-tricarboxylate = pyruvate + succinate [RHEA:16809]
Member: 3-isopropylmalate dehydratase (EC 4.2.1.33). Genes: leuC (D6T63_04745, A0A3A5M4N7)
  (2R,3S)-3-isopropylmalate = (2S)-2-isopropylmalate [RHEA:32287]
